Path2Models BMID000000142314: Phenylalanine metabolism
Organism: Candidatus Methylomirabilis oxyfera
7 reactions and 5 genes.
The model assigns no subsystems; reactions are grouped by the KEGG pathway of their KEGG reaction, so a group may be only a fragment of its pathway. Arrows are two-way because the pipeline did not curate directions.

1. L-Phenylalanine:2-oxoglutarate aminotransferase, EC 2.6.1.1, 2.6.1.24, 2.6.1.42, 2.6.1.5, 2.6.1.57, 2.6.1.58, 2.6.1.60, 2.6.1.7, 2.6.1.9
   2-oxoglutarate + L-phenylalanine ⇌ keto-phenylpyruvate + L-glutamate  (intracellular)
   Genes: DAMO_1203 or DAMO_2244 or DAMO_1388
   KEGG R00694

2. L-phenylalanine:NAD+ oxidoreductase (deaminating), EC 1.4.1.20, 1.4.1.9
   H2O + NAD(+) + L-phenylalanine ⇌ H(+) + NADH(2-) + NH4(+) + keto-phenylpyruvate  (intracellular)
   Genes: DAMO_1203 or DAMO_1388 or DAMO_2244
   KEGG R00688

3. (S)-3-hydroxyacyl-CoA:NAD+ oxidoreductase, EC 1.1.1.157, 1.1.1.35
   H(+) + NADH(2-) + 3-oxoadipyl-CoA(5-) ⇌ 3-hydroxyadipyl-CoA + NAD(+)  (intracellular)
   Genes: DAMO_2551
   KEGG R06941

4. L-Phenylalanine:oxygen oxidoreductase (deaminating), EC 1.4.3.2
   H2O + dioxygen + L-phenylalanine ⇌ NH4(+) + keto-phenylpyruvate + hydrogen peroxide  (intracellular)
   Genes: DAMO_1203 or DAMO_1388 or DAMO_2244
   KEGG R00689

5. L-phenylalanine:pyruvate aminotransferase, EC 2.6.1.58
   pyruvate + L-phenylalanine ⇌ keto-phenylpyruvate + L-alanine zwitterion  (intracellular)
   Genes: DAMO_1203 or DAMO_1388 or DAMO_2244
   KEGG R00692

6. 2-(1,2-epoxy-1,2-dihydrophenyl)acetyl-CoA isomerase, EC 5.3.3.18
   oxepin-CoA ⇌ 2-(1,2-epoxy-1,2-dihydrophenyl)acetyl-CoA  (intracellular)
   Genes: DAMO_2567
   KEGG R09837

7. R09839
   CoA + 3-oxo-5,6-dehydrosuberyl-CoA ⇌ acetyl-CoA(4-) + 2,3-didehydroadipoyl-CoA  (intracellular)
   Genes: DAMO_2567
   KEGG R09839

Genes: DAMO_1203, DAMO_2244, DAMO_1388, DAMO_2567, DAMO_2551